Integrated stress response (ISR) signaling pathway - Rhodococcus triatomae
KEGG pathway rtm04156
Organism: Rhodococcus triatomae (Prokaryotes > Bacteria > Actinomycetota > Rhodococcus)
The steps and any description are KEGG's general ones. This genome's genes are matched to them by orthology.
Class: Cellular Processes > Cell growth and death

[Genes]
- htpG (G4H71_00230): molecular chaperone HtpG [K04079]
- G4H71_01420: tRNA-Ile [K14230]
- G4H71_11940: tRNA-Met [K14230]
- G4H71_15960: tRNA-Met [K14230]
- G4H71_18155: tRNA-Met [K14230]
- dnaK (G4H71_13630): molecular chaperone DnaK [K04043]
- groL (G4H71_14855): chaperonin GroEL [K04077; EC 5.6.1.7]
- groL (G4H71_17015): chaperonin GroEL [K04077; EC 5.6.1.7]
